urate conversion to allantoin I

Organism: Zea mays Oh7B
Source: MaizeGDB_E2P2_Oh7B E2P2 pathway table (computationally predicted pathway/genome database)

Identifier: PWY-5691
Pathway class: Urate Degradation
Linked pathways: (S)-(+)-allantoin -> Allantoin Degradation
Evidence in the reference record: computational, experimental
References: PMID 1998721

Summary (from the reference record of this pathway):
The purine degradation pathway plays an important role in nitrogen metabolism in most organisms. The final product of de novo purine biosynthesis, IMP, is degraded through sequential enzymatic steps into urate, which contains a high level of nitrogen [PMID 11891236] (see purine nucleotides degradation I (plants)). In most organisms, including some bacteria, plants, and certain animals, urate is metabolized via a common pathway, producing the stereospecific form (S)-(+)-allantoin as the final product [PMID 16317038]. Some organisms that are not able to degrade urate include humans, apes, birds and reptiles [PMID 16462750]. It has previously been thought that allantoin is formed from urate in a single step, catalyzed by sepiapterin reductase. However, it is now established that the process involves three different enzymes [PMID 16462750]. In the first step of the pathway factor-independent urate hydroxylase catalyzes the conversion of urate to 5-hydroxyisourate. 5-hydroxyisourate is relatively unstable, and indeed decomposes in vitro to yield allantoin. However, this spontaneous reaction is unlikely to be physiologically relevant, because spontaneous decomposition yields racemic allantoin, while organisms contain mostly the (S)-(+)-allantoin enantiomer. An enzyme that catalyzes the hydrolysis of the N1-C6 bond of 5-hydroxyisourate, forming 2-oxo-4-hydroxy-4-carboxy-5-ureidoimidazoline, has been discovered and isolated from Glycine max [PMID 10567345]. An enzyme that catalyzes the decarboxylation of 2-oxo-4-hydroxy-4-carboxy-5-ureidoimidazoline to (S)-(+)-allantoin was first discovered in mouse [PMID 16462750] and later purified from Arabidopsis thaliana col[PMID 20167108, 20511299] and Bacillus subtilis [PMID 17567580]. This pathway is part of various metaboilc processes, including both degradative pathways, such as the degradation of purines to glyoxylate and urea or ammonia, and biosynthetic pathways, such as the plant biosynthesis of ureides, which is part of the mechanism used by tropical legumes to trasport the nitrogen fixed by their bacterial symbionts in the root nodules to the rest of the plant (see ureide biosynthesis).

Reactions in order:
1. urate + dioxygen + H2O => (S)-5-hydroxyisourate + hydrogen peroxide (EC 1.7.3.3; URATE-OXIDASE-RXN)
   enzyme: factor independent urate hydroxylase, encoded by Zm00038ab149540
2. (S)-5-hydroxyisourate + H2O => (S)-2-oxo-4-hydroxy-4-carboxy-5-ureidoimidazoline + H+ (EC 3.5.2.17; 3.5.2.17-RXN)
   enzyme: hydroxyisourate hydrolase, encoded by Zm00038ab409260
3. H+ + (S)-2-oxo-4-hydroxy-4-carboxy-5-ureidoimidazoline => (S)-(+)-allantoin + CO2 (EC 4.1.1.97; RXN-6201)
   enzyme: 2-oxo-4-hydroxy-4-carboxy-5-ureidoimidazoline decarboxylase, encoded by Zm00038ab409260

Genes (2): Zm00038ab149540, Zm00038ab409260
